Organism: Ruegeria intermedia. Proteins placed by automatic annotation (unreviewed entries).

Member: molybdopterin synthase (EC 2.8.1.12). Genes: SAMN05444279_11580 (A0A1M4YHB5)
  2 [molybdopterin-synthase sulfur-carrier protein]-C-terminal-Gly-aminoethanethioate + cyclic pyranopterin phosphate + H2O = molybdopterin + 2 [molybdopterin-synthase sulfur-carrier protein]-C-terminal Gly-Gly + 2 H(+) [RHEA:26333]
Member: molybdopterin molybdotransferase (EC 2.10.1.1). Genes: SAMN05444279_102116 (A0A1M4TCK8), SAMN05444279_12117 (A0A1M4ZQH3), SAMN05444279_13034 (A0A1M5B0H8)
  adenylyl-molybdopterin + molybdate = Mo-molybdopterin + AMP + H(+) [RHEA:35047]
Member: GTP 3',8-cyclase (EC 4.1.99.22). Genes: moaA (SAMN05444279_12361, A0A1M5A4V3)
  GTP + AH2 + S-adenosyl-L-methionine = (8S)-3',8-cyclo-7,8-dihydroguanosine 5'-triphosphate + 5'-deoxyadenosine + L-methionine + A + H(+) [RHEA:49576]
Member: cyclic pyranopterin monophosphate synthase (EC 4.6.1.17). Genes: moaC (SAMN05444279_102115, A0A1M4TCA3)
  (8S)-3',8-cyclo-7,8-dihydroguanosine 5'-triphosphate = cyclic pyranopterin phosphate + diphosphate [RHEA:49580]
Other members. Genes: SAMN05444279_106146 (A0A1M4VN28), SAMN05444279_13014 (A0A1M5AZB4)

Pathway: molybdopterin biosynthesis (cofactor biosynthesis) in Ruegeria intermedia.
